Hormone signaling, transport, and metabolism

Organism: Trifolium pratense
Source: Plant Reactome R-TPR-2744341

Inferred computationally, by protein orthology, from the curated rice pathway; names of forms and residue numbers follow that pathway's proteins.

Part of: Metabolism and regulation
Contains the pathways:
- Strigolactone biosynthesis (followed by: Strigolactone signaling)
- Strigolactone signaling
- IAA biosynthesis I
- IAA biosynthesis II
- IAA biosynthesis VI (via indole-3-acetamide)
- Brassinosteroid biosynthesis II
- Cytokinins 7-N-glucoside biosynthesis
- Cytokinins 9-N-glucoside biosynthesis
- Cytokinins-O-glucoside biosynthesis
- Jasmonic acid biosynthesis
- Jasmonic acid signaling
- GA12 biosynthesis
- Gibberellin biosynthesis I (non C-3, non C-13 hydroxylation)
- Gibberellin biosynthesis II (early C-3 hydroxylation)
- Gibberellin biosynthesis III (early C-13 hydroxylation)
- ABA biosynthesis and mediated signaling
- Abscisic acid homeostasis
- Ethylene biosynthesis and signaling
- Brassinosteroid signaling
- Gibberellin signaling
- Salicylic acid signaling
- Auxin signalling
- Auxin transport

Participating genes (sub-pathways included) (244): LOC123881445, LOC123881725, LOC123883366, LOC123884233, LOC123884253, LOC123884254, LOC123884352, LOC123885130, LOC123885687, LOC123886207, LOC123887238, LOC123887362, LOC123887409, LOC123887479, LOC123888136, LOC123888798, LOC123889109, LOC123889401, LOC123889557, LOC123889590, LOC123889633, LOC123889783, LOC123890955, LOC123891041, LOC123891065, LOC123891548, LOC123891598, LOC123892565, LOC123892966, LOC123893022, LOC123893038, LOC123894133, LOC123894224, LOC123894318, LOC123894785, LOC123894910, LOC123895319, LOC123895690, LOC123896819, LOC123896849, LOC123897680, LOC123897942, LOC123898137, LOC123898591, LOC123898892, LOC123899121, LOC123899800, LOC123899848, LOC123902173, LOC123902465, LOC123902598, LOC123902599, LOC123902911, LOC123903177, LOC123905407, LOC123905491, LOC123905734, LOC123905829, LOC123906295, LOC123906406, LOC123907442, LOC123907812, LOC123907825, LOC123907980, LOC123908427, LOC123908533, LOC123909311, LOC123910579, LOC123911665, LOC123913070, LOC123913133, LOC123913467, LOC123913962, LOC123913996, LOC123914075, LOC123914905, LOC123915560, LOC123916186, LOC123916426, LOC123916663, LOC123916746, LOC123918215, LOC123918700, LOC123919735, LOC123919944, LOC123920901, LOC123921016, LOC123921249, LOC123921370, LOC123921371, LOC123921511, LOC123923199, LOC123923221, LOC123924249, LOC123924730, Tp57577_TGAC_v2_gene10080, Tp57577_TGAC_v2_gene1044, Tp57577_TGAC_v2_gene10863, Tp57577_TGAC_v2_gene11142, Tp57577_TGAC_v2_gene11174, Tp57577_TGAC_v2_gene11355, Tp57577_TGAC_v2_gene11716, Tp57577_TGAC_v2_gene11881, Tp57577_TGAC_v2_gene12117, Tp57577_TGAC_v2_gene12490, Tp57577_TGAC_v2_gene12710, Tp57577_TGAC_v2_gene12893, Tp57577_TGAC_v2_gene12902, Tp57577_TGAC_v2_gene13129, Tp57577_TGAC_v2_gene13380, Tp57577_TGAC_v2_gene13715, Tp57577_TGAC_v2_gene14293, Tp57577_TGAC_v2_gene14747, Tp57577_TGAC_v2_gene14801, Tp57577_TGAC_v2_gene14900, Tp57577_TGAC_v2_gene14986, Tp57577_TGAC_v2_gene15106, Tp57577_TGAC_v2_gene15463, Tp57577_TGAC_v2_gene15866, Tp57577_TGAC_v2_gene16277, Tp57577_TGAC_v2_gene16748, Tp57577_TGAC_v2_gene16918, Tp57577_TGAC_v2_gene16940, Tp57577_TGAC_v2_gene1743, Tp57577_TGAC_v2_gene17508, Tp57577_TGAC_v2_gene17780, Tp57577_TGAC_v2_gene18285, Tp57577_TGAC_v2_gene18319, Tp57577_TGAC_v2_gene18410, Tp57577_TGAC_v2_gene18645, Tp57577_TGAC_v2_gene19024, Tp57577_TGAC_v2_gene19279, Tp57577_TGAC_v2_gene19329, Tp57577_TGAC_v2_gene1965, Tp57577_TGAC_v2_gene19980, Tp57577_TGAC_v2_gene19982, Tp57577_TGAC_v2_gene20080, Tp57577_TGAC_v2_gene20237, Tp57577_TGAC_v2_gene20511, Tp57577_TGAC_v2_gene2084, Tp57577_TGAC_v2_gene21385, Tp57577_TGAC_v2_gene21531, Tp57577_TGAC_v2_gene22329, Tp57577_TGAC_v2_gene22777, Tp57577_TGAC_v2_gene22816, Tp57577_TGAC_v2_gene22896, Tp57577_TGAC_v2_gene23437, Tp57577_TGAC_v2_gene23467, Tp57577_TGAC_v2_gene2418, Tp57577_TGAC_v2_gene24240, Tp57577_TGAC_v2_gene24277, Tp57577_TGAC_v2_gene24309, Tp57577_TGAC_v2_gene24460, Tp57577_TGAC_v2_gene25619, Tp57577_TGAC_v2_gene26035, Tp57577_TGAC_v2_gene26458, Tp57577_TGAC_v2_gene26541, Tp57577_TGAC_v2_gene26684, Tp57577_TGAC_v2_gene26986, Tp57577_TGAC_v2_gene2723, Tp57577_TGAC_v2_gene27289, Tp57577_TGAC_v2_gene27860, Tp57577_TGAC_v2_gene28153, Tp57577_TGAC_v2_gene28160, Tp57577_TGAC_v2_gene28824, Tp57577_TGAC_v2_gene29134, Tp57577_TGAC_v2_gene29346, Tp57577_TGAC_v2_gene29445, Tp57577_TGAC_v2_gene29657, Tp57577_TGAC_v2_gene29901, Tp57577_TGAC_v2_gene29902, Tp57577_TGAC_v2_gene30204, Tp57577_TGAC_v2_gene30487, Tp57577_TGAC_v2_gene31366, Tp57577_TGAC_v2_gene31367, Tp57577_TGAC_v2_gene31966, Tp57577_TGAC_v2_gene32298, Tp57577_TGAC_v2_gene32800, Tp57577_TGAC_v2_gene33391, Tp57577_TGAC_v2_gene33647, Tp57577_TGAC_v2_gene33701, Tp57577_TGAC_v2_gene33883, Tp57577_TGAC_v2_gene34351, Tp57577_TGAC_v2_gene34483, Tp57577_TGAC_v2_gene34581, Tp57577_TGAC_v2_gene34798, Tp57577_TGAC_v2_gene35179, Tp57577_TGAC_v2_gene35428, Tp57577_TGAC_v2_gene35442, Tp57577_TGAC_v2_gene35607, Tp57577_TGAC_v2_gene35836, Tp57577_TGAC_v2_gene35842, Tp57577_TGAC_v2_gene3587, Tp57577_TGAC_v2_gene35945, Tp57577_TGAC_v2_gene35946, Tp57577_TGAC_v2_gene35957, Tp57577_TGAC_v2_gene36598, Tp57577_TGAC_v2_gene36901, Tp57577_TGAC_v2_gene37011, Tp57577_TGAC_v2_gene37237, Tp57577_TGAC_v2_gene37403, Tp57577_TGAC_v2_gene37425, Tp57577_TGAC_v2_gene37429, Tp57577_TGAC_v2_gene37452, Tp57577_TGAC_v2_gene3785, Tp57577_TGAC_v2_gene38277, Tp57577_TGAC_v2_gene38382, Tp57577_TGAC_v2_gene38571, Tp57577_TGAC_v2_gene3867, Tp57577_TGAC_v2_gene38787, Tp57577_TGAC_v2_gene39056, Tp57577_TGAC_v2_gene39141, Tp57577_TGAC_v2_gene39288, Tp57577_TGAC_v2_gene39312, Tp57577_TGAC_v2_gene40215, Tp57577_TGAC_v2_gene40286, Tp57577_TGAC_v2_gene4172, Tp57577_TGAC_v2_gene4345, Tp57577_TGAC_v2_gene4608, Tp57577_TGAC_v2_gene4887, Tp57577_TGAC_v2_gene5138, Tp57577_TGAC_v2_gene5390, Tp57577_TGAC_v2_gene5418, Tp57577_TGAC_v2_gene5419, Tp57577_TGAC_v2_gene5430, Tp57577_TGAC_v2_gene6536, Tp57577_TGAC_v2_gene6548, Tp57577_TGAC_v2_gene6600, Tp57577_TGAC_v2_gene6652, Tp57577_TGAC_v2_gene6997, Tp57577_TGAC_v2_gene7667, Tp57577_TGAC_v2_gene8025, Tp57577_TGAC_v2_gene8039, Tp57577_TGAC_v2_gene8217, Tp57577_TGAC_v2_gene8321, Tp57577_TGAC_v2_gene8527, Tp57577_TGAC_v2_gene8539, Tp57577_TGAC_v2_gene8652, Tp57577_TGAC_v2_gene8745, Tp57577_TGAC_v2_gene8758, Tp57577_TGAC_v2_gene9397, Tp57577_TGAC_v2_gene9581, Tp57577_TGAC_v2_gene9588, Tp57577_TGAC_v2_gene9811